One subsystem of EMBL GEMs Cephaloticoccus capnophilus CV41, a genome-scale metabolic model of Cephaloticoccus capnophilus CV41: 80 reactions and 18 genes.
The model file names no subsystems; reactions are grouped by the subsystem or pathway that their identifiers have in BiGG, VMH, KEGG or MetaCyc, so a group may be only a fragment of its pathway.

- 2-dodecanoyl-sn-glycerol 3-phosphate [periplasm] → 2-dodecanoyl-sn-glycerol 3-phosphate [cytosol]. 2-Acyl-sn-glycero-3-phosphatidate (n-C12:0) transporter via facilitated diffusion (periplasm), no gene assigned.
- 2-hexadecanoyl-sn-glycerol 3-phosphate [periplasm] → 2-hexadecanoyl-sn-glycerol 3-phosphate [cytosol]. 2-Acyl-sn-glycero-3-phosphatidate (n-C16:0) transporter via facilitated diffusion (periplasm), no gene assigned.
- 2-octadecanoyl-sn-glycerol 3-phosphate [periplasm] → 2-octadecanoyl-sn-glycerol 3-phosphate [cytosol]. 2-Acyl-sn-glycero-3-phosphatidate (n-C18:0) transporter via facilitated diffusion (periplasm), no gene assigned.
- 2-Acyl-sn-glycero-3-phosphoethanolamine (n-C12:0) [periplasm] → 2-Acyl-sn-glycero-3-phosphoethanolamine (n-C12:0) [cytosol]. 2-Acyl-sn-glycero-3-phosphoethanolamine (n-C12:0) transporter via facilitated diffusion (periplasm), no gene assigned.
- 2-Acyl-sn-glycero-3-phosphoethanolamine (n-C14:0) [periplasm] → 2-Acyl-sn-glycero-3-phosphoethanolamine (n-C14:0) [cytosol]. 2-Acyl-sn-glycero-3-phosphoethanolamine (n-C14:0) transporter via facilitated diffusion (periplasm), no gene assigned.
- 2-Acyl-sn-glycero-3-phosphoethanolamine (n-C14:1) [periplasm] → 2-Acyl-sn-glycero-3-phosphoethanolamine (n-C14:1) [cytosol]. 2-Acyl-sn-glycero-3-phosphoethanolamine (n-C14:1) transporter via facilitated diffusion (periplasm), no gene assigned.
- 2-Acyl-sn-glycero-3-phosphoethanolamine (n-C16:1) [periplasm] → 2-Acyl-sn-glycero-3-phosphoethanolamine (n-C16:1) [cytosol]. 2-Acyl-sn-glycero-3-phosphoethanolamine (n-C16:1) transporter via facilitated diffusion (periplasm), no gene assigned.
- 2-Acyl-sn-glycero-3-phosphoethanolamine (n-C18:1) [periplasm] → 2-Acyl-sn-glycero-3-phosphoethanolamine (n-C18:1) [cytosol]. 2-Acyl-sn-glycero-3-phosphoethanolamine (n-C18:1) transporter via facilitated diffusion (periplasm), no gene assigned.
- 2-Acyl-sn-glycero-3-phosphoglycerol (n-C12:0) [periplasm] → 2-Acyl-sn-glycero-3-phosphoglycerol (n-C12:0) [cytosol]. 2-Acyl-sn-glycero-3-phosphoglycerol (n-C12:0) transporter via facilitated diffusion (periplasm), no gene assigned.
- 2-Acyl-sn-glycero-3-phosphoglycerol (n-C14:0) [periplasm] → 2-Acyl-sn-glycero-3-phosphoglycerol (n-C14:0) [cytosol]. 2-Acyl-sn-glycero-3-phosphoglycerol (n-C14:0) transporter via facilitated diffusion (periplasm), no gene assigned.
- 2-Acyl-sn-glycero-3-phosphoglycerol (n-C14:1) [periplasm] → 2-Acyl-sn-glycero-3-phosphoglycerol (n-C14:1) [cytosol]. 2-Acyl-sn-glycero-3-phosphoglycerol (n-C14:1) transporter via facilitated diffusion (periplasm), no gene assigned.
- 2-Acyl-sn-glycero-3-phosphoglycerol (n-C16:0) [periplasm] → 2-Acyl-sn-glycero-3-phosphoglycerol (n-C16:0) [cytosol]. 2-Acyl-sn-glycero-3-phosphoglycerol (n-C16:0) transporter via facilitated diffusion (periplasm), no gene assigned.
- 2-Acyl-sn-glycero-3-phosphoglycerol (n-C16:1) [periplasm] → 2-Acyl-sn-glycero-3-phosphoglycerol (n-C16:1) [cytosol]. 2-Acyl-sn-glycero-3-phosphoglycerol (n-C16:1) transporter via facilitated diffusion (periplasm), no gene assigned.
- 2-Acyl-sn-glycero-3-phosphoglycerol (n-C18:0) [periplasm] → 2-Acyl-sn-glycero-3-phosphoglycerol (n-C18:0) [cytosol]. 2-Acyl-sn-glycero-3-phosphoglycerol (n-C18:0) transporter via facilitated diffusion (periplasm), no gene assigned.
- 2-Acyl-sn-glycero-3-phosphoglycerol (n-C18:1) [periplasm] → 2-Acyl-sn-glycero-3-phosphoglycerol (n-C18:1) [cytosol]. 2-Acyl-sn-glycero-3-phosphoglycerol (n-C18:1) transporter via facilitated diffusion (periplasm), no gene assigned.
- H+ [periplasm] + 4-Hydroxyphenylacetate [periplasm] → H+ [cytosol] + 4-Hydroxyphenylacetate [cytosol]. 4 hydroxyphenylacetate transport in via proton symport periplasm, no gene assigned.
- Acetate [periplasm] + Sodium [periplasm] ⇌ Acetate [cytosol] + Sodium [cytosol]. Na+/Acetate symport (periplasm), no gene assigned.
- ATP [cytosol] + H2O [cytosol] + D-Alanyl-D-alanine [periplasm] → ADP [cytosol] + D-Alanyl-D-alanine [cytosol] + H+ [cytosol] + Phosphate [cytosol]. D-alanyl-D-alanine (DalaDala) transport via ABC system (periplasm), no gene assigned.
- L-Arabinose [cytosol] + H+ [periplasm] → H+ [cytosol] + L-Arabinose [periplasm]. L-arabinose transport via proton antiport (periplasm), encoded by WP_068711039.1.
- Arsenite [cytosol] + Sodium [periplasm] → Sodium [cytosol] + Arsenite [periplasm]. Arsenite transporter via sodium antiport (periplasm), no gene assigned.
- H+ [periplasm] + Arsenate [periplasm] ⇌ Arsenate [cytosol] + H+ [cytosol]. Arsenate reversible transport via symport (periplasm), encoded by WP_068712369.1.
- L-Aspartate [periplasm] + H+ [periplasm] → L-Aspartate [cytosol] + H+ [cytosol]. L-aspartate transport in via proton symport (periplasm), encoded by WP_068713013.1.
- CO2 [periplasm] ⇌ CO2 [cytosol]. CO2 transporter via diffusion (periplasm), spontaneous (no gene).
- ATP [cytosol] + H2O [cytosol] + Chromate [periplasm] → ADP [cytosol] + H+ [cytosol] + Phosphate [cytosol] + Chromate [cytosol]. Chromate transport via ABC system (periplasm), encoded by WP_068712294.1 and WP_068712296.1 and WP_068712298.1 and WP_068712300.1.
- H+ [periplasm] + D Arabinose [cytosol] → H+ [cytosol] + D Arabinose [periplasm]. D-arabinose transport via proton antiport (periplasm), encoded by WP_068711039.1.
- GTP [cytosol] + H2O [cytosol] + Fe3+ [periplasm] → Fe3+ [cytosol] + GDP [cytosol] + H+ [cytosol] + Phosphate [cytosol]. Iron (III) transport via ABC system (GTP) (periplasm), no gene assigned.
- D-Galactose [periplasm] + H+ [periplasm] → D-Galactose [cytosol] + H+ [cytosol]. D-galactose transport in via proton symport (periplasm), no gene assigned.
- D-Galacturonate [periplasm] + H+ [periplasm] ⇌ D-Galacturonate [cytosol] + H+ [cytosol]. D-galacturonate transport via proton symport, reversible (periplasm), no gene assigned.
- D-Glucuronate [periplasm] + H+ [periplasm] ⇌ D-Glucuronate [cytosol] + H+ [cytosol]. D-glucuronate transport via proton symport, reversible (periplasm), no gene assigned.
- L-Glutamate [periplasm] + H+ [periplasm] ⇌ L-Glutamate [cytosol] + H+ [cytosol]. L-glutamate transport via proton symport, reversible (periplasm), encoded by WP_068713013.1.
- Phosphate [cytosol] + Glycerol 3-phosphate [periplasm] → Glycerol 3-phosphate [cytosol] + Phosphate [periplasm]. Glycerol-3-phosphate : phosphate antiporter (periplasm), no gene assigned.
- Glycerol [cytosol] ⇌ Glycerol [periplasm]. Glycerol transport via channel (periplasm), spontaneous (no gene).
- H2O [periplasm] ⇌ H2O [cytosol]. H2O transport via diffusion (periplasm), spontaneous (no gene).
- H+ [periplasm] + Hexanoate (n-C6:0) [periplasm] ⇌ H+ [cytosol] + Hexanoate (n-C6:0) [cytosol]. Hexanoate transport via proton symport, reversible (periplasm), no gene assigned.
- H+ [periplasm] + L-Isoleucine [periplasm] ⇌ H+ [cytosol] + L-Isoleucine [cytosol]. L-isoleucine reversible transport via proton symport (periplasm), no gene assigned.
- Myo-Inositol [periplasm] + Sodium [periplasm] → Myo-Inositol [cytosol] + Sodium [cytosol]. Na+/myo-inositol symporter (periplasm), encoded by WP_068710749.1.
- ATP [cytosol] + H2O [cytosol] + KDO(2)-lipid IV(A) [cytosol] → ADP [cytosol] + H+ [cytosol] + Phosphate [cytosol] + KDO(2)-lipid IV(A) [periplasm]. KDO(2)-lipid IV A transport via ABC system (periplasm), encoded by WP_068711087.1 or WP_068713047.1.
- ATP [cytosol] + H2O [cytosol] + Maltohexaose [periplasm] → ADP [cytosol] + H+ [cytosol] + Maltohexaose [cytosol] + Phosphate [cytosol]. Maltohexaose transport via ABC system (periplasm), no gene assigned.
- Phosphoenolpyruvate [cytosol] + Maltose [periplasm] → Maltose 6'-phosphate [cytosol] + Pyruvate [cytosol]. Maltose transport via PEP:Pyr PTS (periplasm), no gene assigned.
- Methanol [periplasm] ⇌ Methanol [cytosol]. Methanol reversible transport via diffusion (periplasm), spontaneous (no gene).
- ATP [cytosol] + H2O [cytosol] + 1,2-didodecanoyl-sn-glycerol 3-phosphate [cytosol] → ADP [cytosol] + H+ [cytosol] + Phosphate [cytosol] + 1,2-didodecanoyl-sn-glycerol 3-phosphate [periplasm]. Phosphatidate transport via ABC system (n-C12:0, periplasm), encoded by WP_068711087.1 or WP_068713047.1.
- ATP [cytosol] + H2O [cytosol] + 1,2-ditetradecanoyl-sn-glycerol 3-phosphate [cytosol] → ADP [cytosol] + H+ [cytosol] + Phosphate [cytosol] + 1,2-ditetradecanoyl-sn-glycerol 3-phosphate [periplasm]. Phosphatidate transport via ABC system (n-C14:0, periplasm), encoded by WP_068711087.1 or WP_068713047.1.
- ATP [cytosol] + H2O [cytosol] + 1,2-ditetradec-7-enoyl-sn-glycerol 3-phosphate [cytosol] → ADP [cytosol] + H+ [cytosol] + Phosphate [cytosol] + 1,2-ditetradec-7-enoyl-sn-glycerol 3-phosphate [periplasm]. Phosphatidate transport via ABC system (n-C14:1, periplasm), encoded by WP_068711087.1 or WP_068713047.1.
- ATP [cytosol] + H2O [cytosol] + 1,2-dihexadecanoyl-sn-glycerol 3-phosphate [cytosol] → ADP [cytosol] + H+ [cytosol] + Phosphate [cytosol] + 1,2-dihexadecanoyl-sn-glycerol 3-phosphate [periplasm]. Phosphatidate transport via ABC system (n-C16:0, periplasm), encoded by WP_068711087.1 or WP_068713047.1.
- ATP [cytosol] + H2O [cytosol] + 1,2-dihexadec-9-enoyl-sn-glycerol 3-phosphate [cytosol] → ADP [cytosol] + H+ [cytosol] + Phosphate [cytosol] + 1,2-dihexadec-9-enoyl-sn-glycerol 3-phosphate [periplasm]. Phosphatidate transport via ABC system (n-C16:1, periplasm), encoded by WP_068711087.1 or WP_068713047.1.
- ATP [cytosol] + H2O [cytosol] + 1,2-dioctadecanoyl-sn-glycerol 3-phosphate [cytosol] → ADP [cytosol] + H+ [cytosol] + Phosphate [cytosol] + 1,2-dioctadecanoyl-sn-glycerol 3-phosphate [periplasm]. Phosphatidate transport via ABC system (n-C18:0, periplasm), encoded by WP_068711087.1 or WP_068713047.1.
- ATP [cytosol] + H2O [cytosol] + 1,2-dioctadec-11-enoyl-sn-glycerol 3-phosphate [cytosol] → ADP [cytosol] + H+ [cytosol] + Phosphate [cytosol] + 1,2-dioctadec-11-enoyl-sn-glycerol 3-phosphate [periplasm]. Phosphatidate transport via ABC system (n-C18:1, periplasm), encoded by WP_068711087.1 or WP_068713047.1.
- Sodium [periplasm] + Phenylacetic acid [periplasm] ⇌ Sodium [cytosol] + Phenylacetic acid [cytosol]. Phenylacetic acid transport via sodium symport MSF, no gene assigned.
- ATP [cytosol] + H2O [cytosol] + Phosphatidylethanolamine (didodecanoyl, n-C12:0) [cytosol] → ADP [cytosol] + H+ [cytosol] + Phosphate [cytosol] + Phosphatidylethanolamine (didodecanoyl, n-C12:0) [periplasm]. Phosphatidylethanolamine transport via ABC system (n-C12:0, periplasm), encoded by WP_068711087.1 or WP_068713045.1 or WP_068713047.1.
- ATP [cytosol] + H2O [cytosol] + Phosphatidylethanolamine (ditetradecanoyl, n-C14:0) [cytosol] → ADP [cytosol] + H+ [cytosol] + Phosphate [cytosol] + Phosphatidylethanolamine (ditetradecanoyl, n-C14:0) [periplasm]. Phosphatidylethanolamine transport via ABC system (n-C14:0, periplasm), encoded by WP_068711087.1 or WP_068713047.1.
- ATP [cytosol] + H2O [cytosol] + Phosphatidylethanolamine (ditetradec-7-enoyl, n-C14:1) [cytosol] → ADP [cytosol] + H+ [cytosol] + Phosphate [cytosol] + Phosphatidylethanolamine (ditetradec-7-enoyl, n-C14:1) [periplasm]. Phosphatidylethanolamine transport via ABC system (n-C14:1, periplasm), encoded by WP_068711087.1 or WP_068713047.1.
- ATP [cytosol] + H2O [cytosol] + Phosphatidylethanolamine (dihexadecanoyl, n-C16:0) [cytosol] → ADP [cytosol] + H+ [cytosol] + Phosphate [cytosol] + Phosphatidylethanolamine (dihexadecanoyl, n-C16:0) [periplasm]. Phosphatidylethanolamine transport via ABC system (n-C16:0, periplasm), encoded by WP_068711087.1 or WP_068713045.1 or WP_068713047.1.
- ATP [cytosol] + H2O [cytosol] + Phosphatidylethanolamine (dihexadec-9enoyl, n-C16:1) [cytosol] → ADP [cytosol] + H+ [cytosol] + Phosphate [cytosol] + Phosphatidylethanolamine (dihexadec-9enoyl, n-C16:1) [periplasm]. Phosphatidylethanolamine transport via ABC system (n-C16:1, periplasm), encoded by WP_068711087.1 or WP_068713045.1 or WP_068713047.1.
- ATP [cytosol] + H2O [cytosol] + Phosphatidylethanolamine (dioctadecanoyl, n-C18:0) [cytosol] → ADP [cytosol] + H+ [cytosol] + Phosphate [cytosol] + Phosphatidylethanolamine (dioctadecanoyl, n-C18:0) [periplasm]. Phosphatidylethanolamine transport via ABC system (n-C18:0, periplasm), encoded by WP_068711087.1 or WP_068713045.1 or WP_068713047.1.
- ATP [cytosol] + H2O [cytosol] + Phosphatidylethanolamine (dioctadec-11-enoyl, n-C18:1) [cytosol] → ADP [cytosol] + H+ [cytosol] + Phosphate [cytosol] + Phosphatidylethanolamine (dioctadec-11-enoyl, n-C18:1) [periplasm]. Phosphatidylethanolamine transport via ABC system (n-C18:1, periplasm), encoded by WP_068711087.1 or WP_068713045.1 or WP_068713047.1.
- ATP [cytosol] + H2O [cytosol] + Phosphatidylglycerol (didodecanoyl, n-C12:0) [cytosol] → ADP [cytosol] + H+ [cytosol] + Phosphate [cytosol] + Phosphatidylglycerol (didodecanoyl, n-C12:0) [periplasm]. Phosphatidylglycerol transport via ABC system (n-C12:0, periplasm), encoded by WP_068711087.1 or WP_068713047.1.
- ATP [cytosol] + H2O [cytosol] + Phosphatidylglycerol (ditetradecanoyl, n-C14:0) [cytosol] → ADP [cytosol] + H+ [cytosol] + Phosphate [cytosol] + Phosphatidylglycerol (ditetradecanoyl, n-C14:0) [periplasm]. Phosphatidylglycerol transport via ABC system (n-C14:0, periplasm), encoded by WP_068711087.1 or WP_068713047.1.
- ATP [cytosol] + H2O [cytosol] + Phosphatidylglycerol (ditetradec-7-enoyl, n-C14:1) [cytosol] → ADP [cytosol] + H+ [cytosol] + Phosphate [cytosol] + Phosphatidylglycerol (ditetradec-7-enoyl, n-C14:1) [periplasm]. Phosphatidylglycerol transport via ABC system (n-C14:1, periplasm), encoded by WP_068711087.1 or WP_068713047.1.
- ATP [cytosol] + H2O [cytosol] + Phosphatidylglycerol (dihexadecanoyl, n-C16:0) [cytosol] → ADP [cytosol] + H+ [cytosol] + Phosphate [cytosol] + Phosphatidylglycerol (dihexadecanoyl, n-C16:0) [periplasm]. Phosphatidylglycerol transport via ABC system (n-C16:0, periplasm), encoded by WP_068711087.1 or WP_068713047.1.
- ATP [cytosol] + H2O [cytosol] + Phosphatidylglycerol (dihexadec-9-enoyl, n-C16:1) [cytosol] → ADP [cytosol] + H+ [cytosol] + Phosphate [cytosol] + Phosphatidylglycerol (dihexadec-9-enoyl, n-C16:1) [periplasm]. Phosphatidylglycerol transport via ABC system (n-C16:1, periplasm), encoded by WP_068711087.1 or WP_068713047.1.
- ATP [cytosol] + H2O [cytosol] + Phosphatidylglycerol (dioctadecanoyl, n-C18:0) [cytosol] → ADP [cytosol] + H+ [cytosol] + Phosphate [cytosol] + Phosphatidylglycerol (dioctadecanoyl, n-C18:0) [periplasm]. Phosphatidylglycerol transport via ABC system (n-C18:0, periplasm), encoded by WP_068711087.1 or WP_068713047.1.
- ATP [cytosol] + H2O [cytosol] + Phosphatidylglycerol (dioctadec-11-enoyl, n-C18:1) [cytosol] → ADP [cytosol] + H+ [cytosol] + Phosphate [cytosol] + Phosphatidylglycerol (dioctadec-11-enoyl, n-C18:1) [periplasm]. Phosphatidylglycerol transport via ABC system (n-C18:1, periplasm), encoded by WP_068711087.1 or WP_068713047.1.
- ATP [cytosol] + H2O [cytosol] + Phosphatidylglycerophosphate (didodecanoyl, n-C12:0) [cytosol] → ADP [cytosol] + H+ [cytosol] + Phosphate [cytosol] + Phosphatidylglycerophosphate (didodecanoyl, n-C12:0) [periplasm]. Phosphatidylglycerophosphate transport via ABC system (n-C12:0, periplasm), encoded by WP_068711087.1 or WP_068713045.1 or WP_068713047.1.
- ATP [cytosol] + H2O [cytosol] + Phosphatidylglycerophosphate (ditetradecanoyl, n-C14:0) [cytosol] → ADP [cytosol] + H+ [cytosol] + Phosphate [cytosol] + Phosphatidylglycerophosphate (ditetradecanoyl, n-C14:0) [periplasm]. Phosphatidylglycerophosphate transport via ABC system (n-C14:0, periplasm), encoded by WP_068711087.1 or WP_068713047.1.
- ATP [cytosol] + H2O [cytosol] + Phosphatidylglycerophosphate (ditetradec-7-enoyl, n-C14:1) [cytosol] → ADP [cytosol] + H+ [cytosol] + Phosphate [cytosol] + Phosphatidylglycerophosphate (ditetradec-7-enoyl, n-C14:1) [periplasm]. Phosphatidylglycerophosphate transport via ABC system (n-C14:1, periplasm), encoded by WP_068711087.1 or WP_068713047.1.
- ATP [cytosol] + H2O [cytosol] + Phosphatidylglycerophosphate (dihexadecanoyl, n-C16:0) [cytosol] → ADP [cytosol] + H+ [cytosol] + Phosphate [cytosol] + Phosphatidylglycerophosphate (dihexadecanoyl, n-C16:0) [periplasm]. Phosphatidylglycerophosphate transport via ABC system (n-C16:0, periplasm), encoded by WP_068711087.1 or WP_068713045.1 or WP_068713047.1.
- ATP [cytosol] + H2O [cytosol] + Phosphatidylglycerophosphate (dihexadec-9-enoyl, n-C16:1) [cytosol] → ADP [cytosol] + H+ [cytosol] + Phosphate [cytosol] + Phosphatidylglycerophosphate (dihexadec-9-enoyl, n-C16:1) [periplasm]. Phosphatidylglycerophosphate transport via ABC system (n-C16:1, periplasm), encoded by WP_068711087.1 or WP_068713045.1 or WP_068713047.1.
- ATP [cytosol] + H2O [cytosol] + Phosphatidylglycerophosphate (dioctadecanoyl, n-C18:0) [cytosol] → ADP [cytosol] + H+ [cytosol] + Phosphate [cytosol] + Phosphatidylglycerophosphate (dioctadecanoyl, n-C18:0) [periplasm]. Phosphatidylglycerophosphate transport via ABC system (n-C18:0, periplasm), encoded by WP_068711087.1 or WP_068713045.1 or WP_068713047.1.
- ATP [cytosol] + H2O [cytosol] + Phosphatidylglycerophosphate (dioctadec-11-enoyl, n-C18:1) [cytosol] → ADP [cytosol] + H+ [cytosol] + Phosphate [cytosol] + Phosphatidylglycerophosphate (dioctadec-11-enoyl, n-C18:1) [periplasm]. Phosphatidylglycerophosphate transport via ABC system (n-C18:1, periplasm), encoded by WP_068711087.1 or WP_068713045.1 or WP_068713047.1.
- ATP [cytosol] + H2O [cytosol] + Protoheme [cytosol] → ADP [cytosol] + H+ [cytosol] + Phosphate [cytosol] + Protoheme [periplasm]. Protoheme transport via ABC system (periplasm) (EC 3.6.3.41), encoded by WP_068711666.1 and WP_068713144.1 and WP_068713193.1.
- H+ [periplasm] + Propionate (n-C3:0) [periplasm] → H+ [cytosol] + Propionate (n-C3:0) [cytosol]. H+/Propionate symporter (periplasm), no gene assigned.
- ATP [cytosol] + H2O [cytosol] + Sulfite [periplasm] → ADP [cytosol] + H+ [cytosol] + Phosphate [cytosol] + Sulfite [cytosol]. Sulfite transport via ABC system (periplasm), encoded by WP_068712294.1 and WP_068712296.1 and WP_068712298.1 and WP_068712300.1.
- H+ [periplasm] + 4-Hydroxybenzoate [periplasm] ⇌ 4-Hydroxybenzoate [cytosol] + H+ [cytosol]. UHBZ1t LPAREN pp RPAREN, no gene assigned.
- H+ [periplasm] + L-Valine [periplasm] ⇌ H+ [cytosol] + L-Valine [cytosol]. L-valine reversible transport via proton symport (periplasm), no gene assigned.
- H+ [cytosol] + Indole [cytosol] → H+ [periplasm] + Indole [periplasm]. Indole transport via proton symport, irreversible (periplasm), encoded by WP_068712648.1 or (WP_068712521.1 and WP_068712648.1) or (WP_068712521.1 and WP_068712973.1) or (WP_068712521.1 and WP_068712648.1 and WP_068712835.1).
- H+ [periplasm] + Indole [periplasm] ⇌ H+ [cytosol] + Indole [cytosol]. Indole transport via proton symport, reversible (periplasm), no gene assigned.
- Lactose [cytosol] + H+ [periplasm] → H+ [cytosol] + Lactose [periplasm]. Lactose transport via proton aniport (periplasm), encoded by WP_068711039.1.
- H+ [periplasm] + Lactose [periplasm] ⇌ H+ [cytosol] + Lactose [cytosol]. Lactose transport via proton symport (periplasm), no gene assigned.
- H+ [periplasm] + Melibiose [periplasm] → H+ [cytosol] + Melibiose [cytosol]. Melibiose transport in via symport (periplasm), no gene assigned.
- Melibiose [cytosol] + H+ [periplasm] → H+ [cytosol] + Melibiose [periplasm]. Melibiose transport in via antiport (periplasm), encoded by WP_068711039.1.

Genes: WP_068711039.1, WP_068712369.1, WP_068713013.1, WP_068712294.1, WP_068712296.1, WP_068712298.1, WP_068712300.1, WP_068712648.1, WP_068712521.1, WP_068712973.1, WP_068712835.1, WP_068710749.1, WP_068711087.1, WP_068713047.1, WP_068713045.1, WP_068711666.1, WP_068713144.1, WP_068713193.1

Subsystem: Transport, Inner Membrane